Galactose metabolism - Paenarthrobacter sp. GOM3
KEGG pathway pago00052
Organism: Paenarthrobacter sp. GOM3 (Prokaryotes > Bacteria > Actinomycetota > Paenarthrobacter)
The steps and any description are KEGG's general ones. This genome's genes are matched to them by orthology.
Class: Metabolism > Carbohydrate metabolism

[Galactose degradation, Leloir pathway, galactose => alpha-D-glucose-1P (module M00632, complete in this genome)]
(1) D-Galactose <=> alpha-D-Galactose (R10619, EC 5.1.3.3). Catalysed by aldose 1-epimerase: IRJ34_06205, IRJ34_18415.
(2) alpha-D-Galactose => alpha-D-Galactose 1-phosphate. ATP + alpha-D-Galactose <=> ADP + alpha-D-Galactose 1-phosphate (R01092, EC 2.7.1.6). Catalysed by galactokinase: galK (IRJ34_06195).
(3) alpha-D-Galactose 1-phosphate + UDP-glucose <=> UDP-alpha-D-galactose + D-Glucose 1-phosphate. UDP-glucose + alpha-D-Galactose 1-phosphate <=> D-Glucose 1-phosphate + UDP-alpha-D-galactose (R00955, EC 2.7.7.12). Catalysed by UDPglucose--hexose-1-phosphate uridylyltransferase: galT (IRJ34_06200).
(4) UDP-alpha-D-galactose <=> UDP-glucose. UDP-glucose <=> UDP-alpha-D-galactose (R00291, EC 5.1.3.2). Catalysed by UDP-glucose 4-epimerase: IRJ34_00525, galE (IRJ34_14005).

[Further reactions]
  UDP-alpha-D-galactose <=> UDP-alpha-D-galactofuranose (R00505, EC 5.4.99.9). Catalysed by UDP-galactopyranose mutase: glf (IRJ34_13405).
  D-Tagatose 6-phosphate <=> D-Tagatose 1,6-bisphosphate. D-Tagatose 6-phosphate + ATP <=> D-Tagatose 1,6-bisphosphate + ADP (R03236, EC 2.7.1.11). Catalysed by ATP-dependent phosphofructokinase / diphosphate-dependent phosphofructokinase: IRJ34_03065, IRJ34_14910.
  D-Tagatose 1,6-bisphosphate <=> Glycerone phosphate + D-Glyceraldehyde 3-phosphate (R01069, EC 4.1.2.40). Catalysed by tagatose 1,6-diphosphate aldolase GatY/KbaY: IRJ34_01120.
  D-Galactose <=> D-Tagatose (R13545, EC 5.3.1.4). Catalysed by L-arabinose isomerase: araA (IRJ34_18410).
  alpha-D-Glucose <=> alpha-D-Glucose 6-phosphate. ATP + alpha-D-Glucose <=> ADP + alpha-D-Glucose 6-phosphate (R01786, EC 2.7.1.2). Catalysed by glucokinase: IRJ34_03760, IRJ34_07005, IRJ34_08450.
  Galactan => D-Galactose. Galactan + H2O <=> D-Galactose + Galactan (R01105, EC 3.2.1.23). Catalysed by beta-galactosidase: IRJ34_14165, IRJ34_16260.
  alpha-D-Galactosyl-(1->3)-1D-myo-inositol <=> D-Galactose + myo-Inositol. alpha-D-Galactosyl-(1->3)-1D-myo-inositol + H2O <=> myo-Inositol + D-Galactose (R01194, EC 3.2.1.22). Catalysed by alpha-galactosidase: IRJ34_09485, IRJ34_16525.
  Raffinose => Sucrose. Raffinose + H2O <=> D-Galactose + Sucrose (R01103, EC 3.2.1.22). Catalysed by alpha-galactosidase: IRJ34_09485, IRJ34_16525.
  Sucrose => D-Glucose + D-Fructose. Sucrose + H2O <=> D-Fructose + D-Glucose (R00801, EC 3.2.1.20, 3.2.1.26). Catalysed by alpha-glucosidase: IRJ34_04135, IRJ34_15075; beta-fructofuranosidase: IRJ34_04340, IRJ34_09735, IRJ34_15630.
  Raffinose => Melibiose. Raffinose + H2O <=> Melibiose + D-Fructose (R02410, EC 3.2.1.26). Catalysed by beta-fructofuranosidase: IRJ34_04340, IRJ34_09735, IRJ34_15630.
  Melibiose => D-Galactose + D-Glucose. Melibiose + H2O <=> D-Galactose + D-Glucose (R01101, EC 3.2.1.22). Catalysed by alpha-galactosidase: IRJ34_09485, IRJ34_16525.
  Stachyose => D-Galactose + Raffinose. Stachyose + H2O <=> Raffinose + D-Galactose (R03634, EC 3.2.1.22). Catalysed by alpha-galactosidase: IRJ34_09485, IRJ34_16525.
  Stachyose => D-Gal alpha 1->6D-Gal alpha 1->6D-Glucose. Stachyose + H2O <=> D-Gal alpha 1->6D-Gal alpha 1->6D-Glucose + D-Fructose (R03635, EC 3.2.1.26). Catalysed by beta-fructofuranosidase: IRJ34_04340, IRJ34_09735, IRJ34_15630.
  D-Gal alpha 1->6D-Gal alpha 1->6D-Glucose => Melibiose + D-Galactose. D-Gal alpha 1->6D-Gal alpha 1->6D-Glucose + H2O <=> D-Galactose + Melibiose (R05549, EC 3.2.1.22). Catalysed by alpha-galactosidase: IRJ34_09485, IRJ34_16525.
  D-Glucose 1-phosphate <=> UDP-glucose. UTP + D-Glucose 1-phosphate <=> Diphosphate + UDP-glucose (R00289, EC 2.7.7.9). Catalysed by UTP--glucose-1-phosphate uridylyltransferase: galU (IRJ34_14320).
  D-Glucose 1-phosphate <=> alpha-D-Glucose 6-phosphate (R00959, EC 5.4.2.2). Catalysed by phosphoglucomutase: pgm (IRJ34_00395).
  3-beta-D-Galactosyl-sn-glycerol <=> Glycerol + D-Galactose. 3-beta-D-Galactosyl-sn-glycerol + H2O <=> D-Galactose + Glycerol (R01104, EC 3.2.1.22). Catalysed by alpha-galactosidase: IRJ34_09485, IRJ34_16525.
  Epimelibiose <=> D-Mannose + D-Galactose. Epimelibiose + H2O <=> D-Mannose + D-Galactose (R01329, EC 3.2.1.22). Catalysed by alpha-galactosidase: IRJ34_09485, IRJ34_16525.
  Melibiitol <=> D-Sorbitol + D-Galactose. Melibiitol + H2O <=> D-Sorbitol + D-Galactose (R02926, EC 3.2.1.22). Catalysed by alpha-galactosidase: IRJ34_09485, IRJ34_16525.

[Modules complete in this genome]
  Galactose degradation, Leloir pathway, galactose => alpha-D-glucose-1P (M00632)
  UDP-Gal biosynthesis, Gal => UDP-Gal (M00554)
  UDP-Galf biosynthesis, UDP-Glc => UDP-Galf (M01004)
